A KEGG organism pathway
Organism: Streptococcus iniae ISNO (Prokaryotes > Bacteria > Bacilli > Streptococcus)
Genes are placed on KEGG's reference pathway by orthology. The organism may not use every step.

Reaction sequence 1 (genes listed for only part of it)
1. L-Histidine => Urocanate. L-Histidine <=> Urocanate + Ammonia (R01168, EC 4.3.1.3). Catalysed by histidine ammonia-lyase: DW64_06310.
2. Urocanate => 4-Imidazolone-5-propanoate. 4-Imidazolone-5-propanoate <=> Urocanate + H2O (R02914, EC 4.2.1.49). Catalysed by urocanate hydratase: DW64_06340.
3. 4-Imidazolone-5-propanoate => N-Formimino-L-glutamate. 4-Imidazolone-5-propanoate + H2O <=> N-Formimino-L-glutamate (R02288, EC 3.5.2.7). Catalysed by imidazolonepropionase: DW64_06345.
4. N-Formimino-L-glutamate => N-Formyl-L-glutamate. Reaction R02286. No gene is listed for this step.
5. N-Formyl-L-glutamate => L-Glutamate. Reaction R00525. No gene is listed for this step.
- Alternative to steps 4-5: N-Formimino-L-glutamate => L-Glutamate. N-Formimino-L-glutamate + H2O <=> L-Glutamate + Formamide (R02285, EC 3.5.3.8). Catalysed by formiminoglutamase: DW64_06295. Alternatively: 5-Formiminotetrahydrofolate + L-Glutamate <=> Tetrahydrofolate + N-Formimino-L-glutamate (R02287, EC 2.1.2.5). Catalysed by glutamate formiminotransferase / 5-formyltetrahydrofolate cyclo-ligase: DW64_06335.

Further reactions
- 3-(Imidazol-4-yl)-2-oxopropyl phosphate <=> L-Histidinol phosphate. L-Histidinol phosphate + 2-Oxoglutarate <=> 3-(Imidazol-4-yl)-2-oxopropyl phosphate + L-Glutamate (R03243, EC 2.6.1.9). Catalysed by histidinol-phosphate aminotransferase: DW64_06040.

The pathway described above: Histidine metabolism - Streptococcus iniae ISNO
KEGG pathway sio00340
Class: Metabolism > Amino acid metabolism

Modules complete in this genome
- Histidine degradation, histidine => N-formiminoglutamate => glutamate (M00045)
